# Pinene, camphor and geraniol degradation - Burkholderia mallei NCTC 10247
KEGG pathway bmn00907
Organism: Burkholderia mallei NCTC 10247 (Prokaryotes > Bacteria > Betaproteobacteria > Burkholderia)
The steps and any description are KEGG's general ones. This genome's genes are matched to them by orthology.
Class: Metabolism > Metabolism of terpenoids and polyketides

## Reactions
- 7-Methyl-3-oxo-6-octenoyl-CoA => 5-Methylhex-4-enoyl-CoA. 7-Methyl-3-oxo-6-octenoyl-CoA + CoA <=> 5-Methylhex-4-enoyl-CoA + Acetyl-CoA (R08091, EC 2.3.1.16). Catalysed by acetyl-CoA acyltransferase: BMA10247_1199, BMA10247_2412.
- (2E)-5-Methylhexa-2,4-dienoyl-CoA => 3-Hydroxy-5-methylhex-4-enoyl-CoA. (2E)-5-Methylhexa-2,4-dienoyl-CoA + H2O <=> 3-Hydroxy-5-methylhex-4-enoyl-CoA (R08093, EC 4.2.1.17). Catalysed by enoyl-CoA hydratase: BMA10247_A1899; 3-hydroxyacyl-CoA dehydrogenase / enoyl-CoA hydratase / 3-hydroxybutyryl-CoA epimerase: BMA10247_2730.
- 3-Hydroxy-5-methylhex-4-enoyl-CoA => 5-Methyl-3-oxo-4-hexenoyl-CoA. 3-Hydroxy-5-methylhex-4-enoyl-CoA + NAD+ <=> 5-Methyl-3-oxo-4-hexenoyl-CoA + NADH + H+ (R08094, EC 1.1.1.35). Catalysed by 3-hydroxyacyl-CoA dehydrogenase / enoyl-CoA hydratase / 3-hydroxybutyryl-CoA epimerase: BMA10247_2730.
- 5-Methyl-3-oxo-4-hexenoyl-CoA => 3-Methylcrotonyl-CoA. 5-Methyl-3-oxo-4-hexenoyl-CoA + CoA <=> 3-Methylcrotonyl-CoA + Acetyl-CoA (R08095, EC 2.3.1.16). Catalysed by acetyl-CoA acyltransferase: BMA10247_1199, BMA10247_2412.
- cis-2-Methyl-5-isopropylhexa-2,5-dienoyl-CoA => 3-Hydroxy-2,6-dimethyl-5-methylene-heptanoyl-CoA. cis-2-Methyl-5-isopropylhexa-2,5-dienoyl-CoA + H2O <=> 3-Hydroxy-2,6-dimethyl-5-methylene-heptanoyl-CoA (R06411, EC 4.2.1.17). Catalysed by enoyl-CoA hydratase: BMA10247_A1899; 3-hydroxyacyl-CoA dehydrogenase / enoyl-CoA hydratase / 3-hydroxybutyryl-CoA epimerase: BMA10247_2730.
- trans-2-Methyl-5-isopropylhexa-2,5-dienoyl-CoA => 3-Hydroxy-2,6-dimethyl-5-methylene-heptanoyl-CoA. trans-2-Methyl-5-isopropylhexa-2,5-dienoyl-CoA + H2O <=> 3-Hydroxy-2,6-dimethyl-5-methylene-heptanoyl-CoA (R06412, EC 4.2.1.17). Catalysed by enoyl-CoA hydratase: BMA10247_A1899; 3-hydroxyacyl-CoA dehydrogenase / enoyl-CoA hydratase / 3-hydroxybutyryl-CoA epimerase: BMA10247_2730.
